Thiamine diphosphate biosynthesis in Ammonifex thiophilus

Class: Cofactor biosynthesis. Proteins placed by automatic annotation (unreviewed entries).

Sub-pathway: thiamine phosphate from 4-amino-2-methyl-5-diphosphomethylpyrimidine and 4-methyl-5-(2-phosphoethyl)-thiazole
Step 1 of 1: thiamine phosphate synthase (EC 2.5.1.3). Genes: thiE (DXX99_03305, A0A3D8P556)
  4-methyl-5-(2-phosphooxyethyl)-thiazole + 4-amino-2-methyl-5-(diphosphooxymethyl)pyrimidine + H(+) = thiamine phosphate + diphosphate [RHEA:22328]
  2-[(2R,5Z)-2-carboxy-4-methylthiazol-5(2H)-ylidene]ethyl phosphate + 4-amino-2-methyl-5-(diphosphooxymethyl)pyrimidine + 2 H(+) = thiamine phosphate + CO2 + diphosphate [RHEA:47844]
  2-(2-carboxy-4-methylthiazol-5-yl)ethyl phosphate + 4-amino-2-methyl-5-(diphosphooxymethyl)pyrimidine + 2 H(+) = thiamine phosphate + CO2 + diphosphate [RHEA:47848]

Sub-pathway: thiamine diphosphate from thiamine phosphate
Step 1 of 1: thiamine-phosphate kinase (EC 2.7.4.16). Genes: thiL (DXX99_03295, A0A3D8P6H9)
  thiamine phosphate + ATP = thiamine diphosphate + ADP [RHEA:15913]

Not placed at a step:
Member: phosphomethylpyrimidine synthase (EC 4.1.99.17). Genes: thiC (DXX99_03300, A0A3D8P529)
  5-amino-1-(5-phospho-beta-D-ribosyl)imidazole + S-adenosyl-L-methionine = 4-amino-2-methyl-5-(phosphooxymethyl)pyrimidine + CO + 5'-deoxyadenosine + formate + L-methionine + 3 H(+) [RHEA:24840]
Member: sulfide-dependent adenosine diphosphate thiazole synthase (EC 2.4.2.59). Genes: thi4 (DXX99_06570, A0A3D8P2P1)
  hydrogen sulfide + glycine + NAD(+) = ADP-5-ethyl-4-methylthiazole-2-carboxylate + nicotinamide + 3 H2O + H(+) [RHEA:55704]
